One subsystem of EMBL GEMs Streptomyces rimosus subsp rimosus NRRL ISP 5260, a genome-scale metabolic model of Streptomyces rimosus subsp rimosus NRRL ISP 5260: 4 reactions and 2 genes.
The model file names no subsystems; reactions are grouped by the subsystem or pathway that their identifiers have in BiGG, VMH, KEGG or MetaCyc, so a group may be only a fragment of its pathway.

reaction | equation | compartment | EC | gene rule | PMID
Fatty acid biosynthesis (n-C20:0) | 3 H+ + Malonyl-[acyl-carrier protein] + 2 NADPH + Octadecanoyl-ACP (n-C18:0ACP) → Acyl carrier protein + CO2 + H2O + 2 NADP+ + Eicosanoyl-ACP (n-C20:0) | cytosol | - | - | -
B-ketoacyl synthetase (octadecanoate) | Acetyl-CoA + 23 H+ + 8 Malonyl-CoA + 16 NADPH → 8 CO2 + 9 CoA + 7 H2O + 16 NADP+ + Octadecanoate (n-C18:0) | cytosol | 2.3.1.41 | WP_003979107.1 and WP_003979737.1 | -
B-ketoacyl synthetase (n-C18:1) | Acetyl-CoA + 22 H+ + 8 Malonyl-CoA + 15 NADPH → 8 CO2 + 9 CoA + 7 H2O + 15 NADP+ + Octadecenoate (n-C18:1) | cytosol | - | WP_003979107.1 and WP_003979737.1 | -
B-ketoacyl synthetase (n-C16:1) | Acetyl-CoA + 19 H+ + 7 Malonyl-CoA + 13 NADPH → 7 CO2 + 8 CoA + 6 H2O + Hexadecenoate (n-C16:1) + 13 NADP+ | cytosol | - | WP_003979107.1 and WP_003979737.1 | -

Genes: WP_003979107.1, WP_003979737.1

Subsystem: Fatty acid synthesis